# Cytoskeleton organisation > plastid movement > actin filament reorganisation factor (JAC1)

Organism: Triticum turgidum
Source: MapMan bin assignment (PLAZA 5.0)

Genes assigned to this bin (2):
- TRITD4Bv1G156470
- TRITD4Av1G015050

Identifier: 20.5.6
Parent bin: Cytoskeleton organisation > plastid movement
